Organism: Lotus japonicus
Source: MapMan bin assignment (PLAZA 5.0)

Genes assigned to this bin (1):
- Lj1g0027663

MapMan bin: RNA processing > RNA 3'-end processing > mRNA polyadenylation > Cleavage Stimulatory Factor (CstF) complex > component CstF50
Identifier: 16.3.1.3.3
Parent bin: RNA processing > RNA 3'-end processing > mRNA polyadenylation > Cleavage Stimulatory Factor (CstF) complex
